L-valine biosynthesis in Candidatus Nitrosarchaeum limnium BG20

Class: Amino-acid biosynthesis. Proteins placed by automatic annotation (unreviewed entries).

Sub-pathway: L-valine from pyruvate
Step 1 of 4: acetolactate synthase (EC 2.2.1.6). Genes: ilvB (BG20_I2102, S2DZ20), ilvN (BG20_I2103, S2EPH6)
  2 pyruvate + H(+) = (2S)-2-acetolactate + CO2 [RHEA:25249]
Step 2 of 4: ketol-acid reductoisomerase (NADP(+)) (EC 1.1.1.86); ketol-acid reductoisomerase [NAD(P)(+)] (EC 1.1.1.383); ketol-acid reductoisomerase (NAD(+)) (EC 1.1.1.382). Genes: ilvC (BG20_I1510, S2EWY0)
  (2R)-2,3-dihydroxy-3-methylbutanoate + NADP(+) = (2S)-2-acetolactate + NADPH + H(+) [RHEA:22068]
  (2R,3R)-2,3-dihydroxy-3-methylpentanoate + NADP(+) = (S)-2-ethyl-2-hydroxy-3-oxobutanoate + NADPH + H(+) [RHEA:13493]
  (2R)-2,3-dihydroxy-3-methylbutanoate + NAD(+) = (2S)-2-acetolactate + NADH + H(+) [RHEA:30627]
Step 4 of 4: branched-chain-amino-acid transaminase (EC 2.6.1.42). Genes: ilvE_2 (BG20_I0273, S2E408)
  L-leucine + 2-oxoglutarate = 4-methyl-2-oxopentanoate + L-glutamate [RHEA:18321]
  L-valine + 2-oxoglutarate = 3-methyl-2-oxobutanoate + L-glutamate [RHEA:24813]
  L-isoleucine + 2-oxoglutarate = (S)-3-methyl-2-oxopentanoate + L-glutamate [RHEA:24801]
Step 4 of 4: branched-chain-amino-acid transaminase (EC 2.6.1.42). Genes: ilvE_1 (BG20_I0506, S2E1R9)
  L-isoleucine + 2-oxoglutarate = (S)-3-methyl-2-oxopentanoate + L-glutamate [RHEA:24801]
  L-valine + 2-oxoglutarate = 3-methyl-2-oxobutanoate + L-glutamate [RHEA:24813]
  L-leucine + 2-oxoglutarate = 4-methyl-2-oxopentanoate + L-glutamate [RHEA:18321]
